# Folate biosynthesis - Siccibacter colletis
KEGG pathway scol00790
Organism: Siccibacter colletis (Prokaryotes > Bacteria > Enterobacteria > Siccibacter)
The steps and any description are KEGG's general ones. This genome's genes are matched to them by orthology.
Class: Metabolism > Metabolism of cofactors and vitamins

Tetrahydrofolate biosynthesis, GTP => THF (module M00126, complete in this genome)
1) GTP => Formamidopyrimidine nucleoside triphosphate. GTP + H2O <=> Formamidopyrimidine nucleoside triphosphate (R00428, EC 3.5.4.16). Catalysed by GTP cyclohydrolase IA: folE (KFZ77_13165).
2) Formamidopyrimidine nucleoside triphosphate => 2,5-Diaminopyrimidine nucleoside triphosphate. Formamidopyrimidine nucleoside triphosphate + H2O <=> 2,5-Diaminopyrimidine nucleoside triphosphate + Formate (R05046, EC 3.5.4.16). Catalysed by GTP cyclohydrolase IA: folE.
3) 2,5-Diaminopyrimidine nucleoside triphosphate <=> 2,5-Diamino-6-(5'-triphosphoryl-3',4'-trihydroxy-2'-oxopentyl)-amino-4-oxopyrimidine (R05048, EC 3.5.4.16). Catalysed by GTP cyclohydrolase IA: folE.
4) 2,5-Diamino-6-(5'-triphosphoryl-3',4'-trihydroxy-2'-oxopentyl)-amino-4-oxopyrimidine => 7,8-Dihydroneopterin 3'-triphosphate. 7,8-Dihydroneopterin 3'-triphosphate + H2O <=> 2,5-Diamino-6-(5'-triphosphoryl-3',4'-trihydroxy-2'-oxopentyl)-amino-4-oxopyrimidine (R04639, EC 3.5.4.16). Catalysed by GTP cyclohydrolase IA: folE.
5) 7,8-Dihydroneopterin 3'-triphosphate => Dihydroneopterin phosphate. 7,8-Dihydroneopterin 3'-triphosphate + H2O <=> Dihydroneopterin phosphate + Diphosphate (R04638, EC 3.6.1.67). Catalysed by dihydroneopterin triphosphate diphosphatase: nudB (KFZ77_11720).
6) Dihydroneopterin phosphate => 7,8-Dihydroneopterin. Reaction R04621. No gene is listed for this step.
7) 7,8-Dihydroneopterin => 6-(Hydroxymethyl)-7,8-dihydropterin. 7,8-Dihydroneopterin <=> Glycolaldehyde + 6-(Hydroxymethyl)-7,8-dihydropterin (R03504, EC 4.1.2.25). Catalysed by 7,8-dihydroneopterin aldolase/epimerase/oxygenase: folB (KFZ77_02900).
8) 6-(Hydroxymethyl)-7,8-dihydropterin => 6-Hydroxymethyl-7,8-dihydropterin diphosphate. ATP + 6-(Hydroxymethyl)-7,8-dihydropterin <=> AMP + 6-Hydroxymethyl-7,8-dihydropterin diphosphate (R03503, EC 2.7.6.3). Catalysed by 2-amino-4-hydroxy-6-hydroxymethyldihydropteridine diphosphokinase: folK (KFZ77_03725).
9) From the product of step 7: 6-(Hydroxymethyl)-7,8-dihydropterin => Dihydropteroate. 6-(Hydroxymethyl)-7,8-dihydropterin + 4-Aminobenzoate <=> Dihydropteroate + H2O (R03066, EC 2.5.1.15). Catalysed by dihydropteroate synthase: folP (KFZ77_02330).
10) From the product of step 8: 6-Hydroxymethyl-7,8-dihydropterin diphosphate => Dihydropteroate. 6-Hydroxymethyl-7,8-dihydropterin diphosphate + 4-Aminobenzoate <=> Diphosphate + Dihydropteroate (R03067, EC 2.5.1.15). Catalysed by dihydropteroate synthase: folP.
11) Dihydropteroate => Dihydrofolate. ATP + Dihydropteroate + L-Glutamate <=> ADP + Orthophosphate + Dihydrofolate (R02237, EC 6.3.2.12, 6.3.2.17). Catalysed by dihydrofolate synthase / folylpolyglutamate synthase: folC (KFZ77_13705).
12) Dihydrofolate <=> Tetrahydrofolate. Tetrahydrofolate + NAD+ <=> Dihydrofolate + NADH + H+ (R00936, EC 1.5.1.3). Catalysed by dihydrofolate reductase: folA (KFZ77_03295); dihydromonapterin reductase / dihydrofolate reductase: folM (KFZ77_08570). Alternatively: Tetrahydrofolate + NADP+ <=> Dihydrofolate + NADPH + H+ (R00939, EC 1.5.1.3). Catalysed by dihydrofolate reductase: folA; dihydromonapterin reductase / dihydrofolate reductase: folM.

PreQ1 biosynthesis, GTP => 7-Aminomethyl-7-deazaguanine (module M00988, complete in this genome)
1) GTP => Formamidopyrimidine nucleoside triphosphate. Reaction R00428 (folE), as in step 1 of module M00126.
2) Formamidopyrimidine nucleoside triphosphate => 2,5-Diaminopyrimidine nucleoside triphosphate. Reaction R05046 (folE), as in step 2 of module M00126.
3) 2,5-Diaminopyrimidine nucleoside triphosphate => 2,5-Diamino-6-(5'-triphosphoryl-3',4'-trihydroxy-2'-oxopentyl)-amino-4-oxopyrimidine. Reaction R05048 (folE), as in step 3 of module M00126.
4) 2,5-Diamino-6-(5'-triphosphoryl-3',4'-trihydroxy-2'-oxopentyl)-amino-4-oxopyrimidine => 7,8-Dihydroneopterin 3'-triphosphate. Reaction R04639 (folE), as in step 4 of module M00126.
5) 7,8-Dihydroneopterin 3'-triphosphate => 6-Carboxy-5,6,7,8-tetrahydropterin. 7,8-Dihydroneopterin 3'-triphosphate + H2O <=> 6-Carboxy-5,6,7,8-tetrahydropterin + Acetaldehyde + Triphosphate (R09959, EC 4.1.2.50). Catalysed by 6-pyruvoyltetrahydropterin/6-carboxytetrahydropterin synthase: queD (KFZ77_15595).
6) 6-Carboxy-5,6,7,8-tetrahydropterin => 7-Carboxy-7-carbaguanine. 6-Carboxy-5,6,7,8-tetrahydropterin <=> 7-Carboxy-7-carbaguanine + Ammonia (R10002, EC 4.3.99.3). Catalysed by 7-carboxy-7-deazaguanine synthase: queE (KFZ77_15600).
7) 7-Carboxy-7-carbaguanine => 7-Cyano-7-carbaguanine. 2 ATP + Ammonia + 7-Carboxy-7-carbaguanine <=> 2 AMP + 2 Diphosphate + 7-Cyano-7-carbaguanine (R09978, EC 6.3.4.20). Catalysed by 7-cyano-7-deazaguanine synthase: queC (KFZ77_04620).
8) 7-Cyano-7-carbaguanine => 7-Aminomethyl-7-carbaguanine. 7-Aminomethyl-7-carbaguanine + 2 NADP+ <=> 7-Cyano-7-carbaguanine + 2 NADPH + 2 H+ (R07605, EC 1.7.1.13). Catalysed by 7-cyano-7-deazaguanine reductase: queF (KFZ77_15675).

Molybdenum cofactor biosynthesis, GTP => molybdenum cofactor (module M00880, complete in this genome)
1) GTP => (8S)-3',8-Cyclo-7,8-dihydroguanosine 5'-triphosphate. GTP + S-Adenosyl-L-methionine + Reduced acceptor <=> (8S)-3',8-Cyclo-7,8-dihydroguanosine 5'-triphosphate + 5'-Deoxyadenosine + L-Methionine + Acceptor (R09394, EC 4.1.99.22). Catalysed by GTP 3',8-cyclase: moaA (KFZ77_05945).
2) (8S)-3',8-Cyclo-7,8-dihydroguanosine 5'-triphosphate => Precursor Z. (8S)-3',8-Cyclo-7,8-dihydroguanosine 5'-triphosphate + H2O <=> Precursor Z + Diphosphate (R11372, EC 4.6.1.17). Catalysed by cyclic pyranopterin monophosphate synthase: moaC (KFZ77_05955).
3) Precursor Z => Molybdopterin. Precursor Z + 2 Thiocarboxy-[sulfur-carrier protein] <=> Molybdopterin + 2 Sulfur-carrier protein (R09395, EC 2.8.1.12). Catalysed by molybdopterin synthase catalytic subunit: moaE (KFZ77_05965).
4) Molybdopterin => Adenylated molybdopterin. ATP + Molybdopterin <=> Diphosphate + Adenylated molybdopterin (R09726, EC 2.7.7.75). Catalysed by molybdopterin adenylyltransferase: moaB (KFZ77_05950); molybdopterin adenylyltransferase: mog (KFZ77_16370).
5) Adenylated molybdopterin => Molybdoenzyme molybdenum cofactor. Adenylated molybdopterin + Molybdate <=> Molybdoenzyme molybdenum cofactor + AMP + H2O (R09735, EC 2.10.1.1). Catalysed by molybdopterin molybdotransferase: moeA (KFZ77_06210).

Further reactions
GTP => 2,5-Diamino-6-(5-phospho-D-ribosylamino)pyrimidin-4(3H)-one. GTP + 4 H2O <=> Formate + 2,5-Diamino-6-(5-phospho-D-ribosylamino)pyrimidin-4(3H)-one + 2 Orthophosphate (R00425, EC 3.5.4.25). Catalysed by GTP cyclohydrolase II: ribA (KFZ77_10640).
7,8-Dihydroneopterin 3'-triphosphate => 6-Pyruvoyltetrahydropterin. 7,8-Dihydroneopterin 3'-triphosphate <=> 6-Pyruvoyltetrahydropterin + Triphosphate (R04286, EC 4.2.3.12). Catalysed by 6-pyruvoyltetrahydropterin/6-carboxytetrahydropterin synthase: queD.
7,8-Dihydroneopterin 3'-triphosphate <=> 7,8-Dihydromonapterin 3'-triphosphate (R11082, EC 5.1.99.7). Catalysed by D-erythro-7,8-dihydroneopterin triphosphate epimerase: folX (KFZ77_13650).
7,8-Dihydroneopterin => 7,8-Dihydroxanthopterin. 7,8-Dihydroneopterin + Oxygen <=> 7,8-Dihydroxanthopterin + Formate + Glycolaldehyde (R11037, EC 1.13.11.81). Catalysed by 7,8-dihydroneopterin aldolase/epimerase/oxygenase: folB.
7,8-Dihydroneopterin <=> 7,8-Dihydromonapterin (R11073, EC 5.1.99.8). Catalysed by 7,8-dihydroneopterin aldolase/epimerase/oxygenase: folB.
7,8-Dihydromonapterin => 5,6,7,8-Tetrahydromonapterin. 5,6,7,8-Tetrahydromonapterin + NADP+ <=> 7,8-Dihydromonapterin + NADPH + H+ (R11019, EC 1.5.1.50). Catalysed by dihydromonapterin reductase / dihydrofolate reductase: folM.
Dihydrofolate <=> Folate. Dihydrofolate + NAD+ <=> Folate + NADH + H+ (R02235, EC 1.5.1.3). Catalysed by dihydrofolate reductase: folA.
Folate => Tetrahydrofolate. Tetrahydrofolate + 2 NAD+ <=> Folate + 2 NADH + 2 H+ (R00937, EC 1.5.1.3). Catalysed by dihydrofolate reductase: folA.
Tetrahydrofolate <=> THF-L-glutamate. ATP + Tetrahydrofolate + L-Glutamate <=> ADP + Orthophosphate + THF-L-glutamate (R00942, EC 6.3.2.17). Catalysed by dihydrofolate synthase / folylpolyglutamate synthase: folC.
Folate => Tetrahydrofolate. Tetrahydrofolate + 2 NADP+ <=> Folate + 2 NADPH + 2 H+ (R00940, EC 1.5.1.3). Catalysed by dihydrofolate reductase: folA.
Dihydrofolate <=> Folate. Dihydrofolate + NADP+ <=> Folate + NADPH + H+ (R02236, EC 1.5.1.3). Catalysed by dihydrofolate reductase: folA.
7,8-Dihydrobiopterin => Tetrahydrobiopterin. Tetrahydrobiopterin + NADP+ <=> 7,8-Dihydrobiopterin + NADPH + H+ (R11765, EC 1.5.1.3). Catalysed by dihydrofolate reductase: folA.
Molybdoenzyme molybdenum cofactor => Guanylyl molybdenum cofactor. Molybdoenzyme molybdenum cofactor + GTP <=> Guanylyl molybdenum cofactor + Diphosphate (R11581, EC 2.7.7.77). Catalysed by molybdenum cofactor guanylyltransferase: mobA (KFZ77_18700).
Molybdoenzyme molybdenum cofactor => Cytidylyl molybdenum cofactor. Molybdoenzyme molybdenum cofactor + CTP <=> Cytidylyl molybdenum cofactor + Diphosphate (R11582, EC 2.7.7.76). Catalysed by molybdenum cofactor cytidylyltransferase: KFZ77_00295.
Chorismate => 4-Amino-4-deoxychorismate. Chorismate + L-Glutamine <=> 4-Amino-4-deoxychorismate + L-Glutamate (R01716, EC 2.6.1.85). Catalysed by para-aminobenzoate synthetase component II: pabA (KFZ77_01530); para-aminobenzoate synthetase component I: pabB (KFZ77_11260).
4-Amino-4-deoxychorismate => 4-Aminobenzoate. 4-Amino-4-deoxychorismate <=> 4-Aminobenzoate + Pyruvate (R05553, EC 4.1.3.38). Catalysed by 4-amino-4-deoxychorismate lyase: pabC (KFZ77_07340).
THF-polyglutamate <=> THF-polyglutamate. ATP + THF-polyglutamate(n) + L-Glutamate <=> ADP + Orthophosphate + THF-polyglutamate(n+1) (R04241, EC 6.3.2.17). Catalysed by dihydrofolate synthase / folylpolyglutamate synthase: folC.

Modules complete in this genome
Tetrahydrofolate biosynthesis, GTP => THF (M00126)
Molybdenum cofactor biosynthesis, GTP => molybdenum cofactor (M00880)
PreQ1 biosynthesis, GTP => 7-Aminomethyl-7-deazaguanine (M00988)
